# Cushing syndrome - Puma concolor (puma)
KEGG pathway pcoo04934
Organism: Puma concolor (puma) (Eukaryotes > Animals > Mammals > Carnivora)
Derived from the reference map by orthology, which does not show that the pathway is active here.
Class: Human Diseases > Endocrine and metabolic disease

Cushing syndrome (CS) is a rare disorder resulting from prolonged exposure to excess glucocorticoids via exogenous and endogenous sources. The typical clinical features of CS are related to hypercortisolism and include accumulation of central fat, moon facies, neuromuscular weakness, osteoporosis or bone fractures, metabolic complications, and mood changes. Traditionally, endogenous CS is classified as adrenocorticotropic hormone (ACTH)-dependent (about 80%) or ACTH- independent (about 20%). Among ACTH-dependent forms, pituitary corticotroph adenoma (Cushing's disease) is most common. Most pituitary tumors are sporadic, resulting from monoclonal expansion of a single mutated cell. Recently recurrent activating somatic driver mutations in the ubiquitin-specific protease 8 gene (USP8) were identified in almost half of corticotroph adenoma. Germline mutations in MEN1 (encoding menin), AIP (encoding aryl-hydrocarbon receptor-interacting protein), PRKAR1A (encoding cAMP-dependent protein kinase type I alpha regulatory subunit) and CDKN1B (encoding cyclin-dependent kinase inhibitor 1B; also known as p27 Kip1) have been identified in familial forms of pituitary adenomas. However, the frequency of familial pituitary adenomas is less than 5% in patients with pituitary adenomas. Among ACTH-independent CS, adrenal adenoma is most common. Rare adrenal causes of CS include primary bilateral macronodular adrenal hyperplasia (BMAH) or primary pigmented nodular adrenocortical disease (PPNAD).

## Interactions and regulation (reference wiring, genes placed by orthology)
Key: -> activation, -| inhibition, => induced expression, =| repressed expression, --- binding, -+- dissociation, ..> indirect effect, -/- lost interaction, ... state change.
CRHR2 -> GNAS/112869430 [GNAS]
GNAS/112869430 [GNAS] -> ADCY1 group (ADCY1, ADCY2, ADCY3, ADCY4, ADCY5, ADCY6, ADCY7, ADCY8, ADCY9)
ADCY1 group -> 3',5'-Cyclic AMP
3',5'-Cyclic AMP -> PRKACA/PRKACB
PRKACA/PRKACB -> CACNA1C group (CACNA1C, CACNA1D, CACNA1F, CACNA1S)
PRKACA/PRKACB -> RAP1A/RAP1B; CREB1 group (CREB1, ATF2, ATF4, CREB3L4, CREB3L3, CREB3L1, CREB3L2, CREB3, CREB5, ATF6B) (phosphorylation)
RAP1A/RAP1B -> BRAF
BRAF -> MAP2K1/MAP2K2 (phosphorylation)
MAP2K1/MAP2K2 -> MAPK3/MAPK1 (phosphorylation)
MAPK3/MAPK1 -> NR4A1 (phosphorylation)
the complex of MEN1 + ASH2L group (ASH2L, RBBP5, WDR5B, WDR5, KMT2A, KMT2D) => CDKN2C; CDKN2B; 112871737 [CDKN2A]; CDKN1B
112871737 [CDKN2A] -| CDK4/CDK6
CDK4/CDK6 phosphorylates RB1
RB1 -/- E2F1/E2F2/E2F3
CDKN2B -| CDK4/CDK6
CDKN2C -| CDK4/CDK6
CDKN1B -| the complex of CDK2 + CCNE1/CCNE2
the complex of CDK2 + CCNE1/CCNE2 phosphorylates RB1
Calcium cation -> CAMK2G group (CAMK2G, CAMK2D, CAMK2B, CAMK2A)
CAMK2G group -> RAP1A/RAP1B
GNAI2/GNAI1/GNAI3 -| ADCY1 group
2,3,7,8-Tetrachlorodibenzodioxin --- the complex of AHR + AIP
the complex of AHR + ARNT => CDKN1B
CDKN1A -| the complex of CDK2 + CCNE1/CCNE2
USP8 -> EGFR
EGFR -> MAPK3/MAPK1 (indirect effect)
AGT -> AGTR1
AGTR1 -> 112868673 [GNAQ]
112868673 [GNAQ] -> PLCB3 group (PLCB3, PLCB2, PLCB4, PLCB1)
PLCB3 group -> D-myo-Inositol 1,4,5-trisphosphate
D-myo-Inositol 1,4,5-trisphosphate -> ITPR1/ITPR2/ITPR3
MC2R -> GNAS/112869430 [GNAS]
PRKACA/PRKACB -| KCNK2
PRKACA/PRKACB -> NR5A1; NR4A1; SP1; PBX1; CREB1 group
NR5A1 => 112859405 [CYP11B1]; CYP17A1; STAR; NCEH1
CREB1 group => STAR; 112859405 [CYP11B1]; CYP17A1; NCEH1
PBX1 => 112859405 [CYP11B1]; CYP17A1; STAR; NCEH1
SP1 => 112859405 [CYP11B1]; CYP17A1; STAR; NCEH1
NR4A1 => 112859405 [CYP11B1]; CYP17A1; STAR; NCEH1
Calcium cation -| KCNK2
WNT2B group (WNT2B, WNT2, WNT3A, WNT4, WNT5A, WNT5B, WNT6, WNT7A, WNT7B, WNT8B, WNT8A, WNT9B, WNT10A, WNT10B, WNT11, WNT16, WNT1) -> FZD1 group (FZD1, FZD7, FZD3, FZD4, FZD8, FZD5, FZD6, FZD9)
FZD1 group -> DVL3/DVL1
DVL3/DVL1 -| GSK3B
GSK3B -| the complex of APC + AXIN1/AXIN2 + CTNNB1 (phosphorylation)
the complex of APC + AXIN1/AXIN2 + CTNNB1 -> TCF7 group (TCF7, TCF7L1, TCF7L2, LEF1)

## Genes
112872261: 3beta-hydroxy-Delta5-steroid dehydrogenase / steroid Delta-isomerase [K00070; EC 1.1.1.145, 5.3.3.1]
WNT2B (112848934): protein Wnt-2b [K00182]
WNT2 (112866707): protein Wnt-2 [K00182]
WNT3A (112856886): protein Wnt-3a [K00312]
WNT4 (112862190): protein Wnt-4 [K00408]
WNT5A (112852688): protein Wnt-5a [K00444]
WNT5B (112867516): protein Wnt-5b [K00444]
WNT6 (112867051): protein Wnt-6 [K00445]
112859405: steroid 11beta-monooxygenase [K00497; EC 1.14.15.4]
CYP11A1 (112856210): cholesterol monooxygenase (side-chain-cleaving) [K00498; EC 1.14.15.6]
CYP17A1 (112854651): steroid 17alpha-monooxygenase / 17alpha-hydroxyprogesterone deacetylase [K00512; EC 1.14.14.19, 1.14.14.32]
CYP21A2 (112853724): steroid 21-monooxygenase [K00513; EC 1.14.14.16]
WNT7A (112858017): protein Wnt-7a [K00572]
WNT7B (112863403): protein Wnt-7b [K00572]
WNT8B (112854316): protein Wnt-8b [K00714]
WNT8A (112861375): protein Wnt-8a [K00714]
WNT9B (112862200): protein Wnt-9b [K01064]
WNT10A (112867060): protein Wnt-10a [K01357]
WNT10B (112867618): protein Wnt-10b [K01357]
WNT11 (112865757): protein Wnt-11 [K01384]
WNT16 (112867003): protein Wnt-16 [K01558]
FH (112863184): fumarate hydratase, class II [K01679; EC 4.2.1.2]
APC (112860216): adenomatous polyposis coli protein isoform X1 [K02085]
CDK4 (112863780): cyclin-dependent kinase 4 [K02089; EC 2.7.11.22]
CDK6 (112866704): cyclin-dependent kinase 6 [K02091; EC 2.7.11.22]
CTNNB1 (112850292): catenin beta-1 [K02105]
AXIN1 (112860062): axin-1 isoform X1 [K02157]
CDK2 (112863472): cyclin-dependent kinase 2 isoform X1 [K02206; EC 2.7.11.22]
FZD3 (112858405): frizzled-3 [K02329]
DVL3 (112849927): segment polarity protein dishevelled homolog DVL-3 [K02353]
DVL1 (112870883): segment polarity protein dishevelled homolog DVL-1 isoform X1 [K02353]
FZD4 (112865496): frizzled-4 [K02354]
FZD8 (112867630): LOW QUALITY PROTEIN: frizzled-8 [K02375]
FZD5 (112872259): frizzled-5 [K02375]
FZD6 (112859506): frizzled-6 [K02376]
FZD1 (112866748): frizzled-1 [K02432]
FZD7 (112872031): frizzled-7 [K02432]
TCF7 (112861082): transcription factor 7 isoform X1 [K02620]
FZD9 (112859899): frizzled-9 [K02842]
GSK3B (112850475): glycogen synthase kinase-3 beta isoform X1 [K03083; EC 2.7.11.26]
WNT1 (112867717): proto-oncogene Wnt-1 [K03209]
AGTR1 (112849615): type-1 angiotensin II receptor [K04166]
MC2R (112868357): adrenocorticotropic hormone receptor [K04200]
PRKACA (112852313): cAMP-dependent protein kinase catalytic subunit alpha [K04345; EC 2.7.11.11]
PRKACB (112871920): cAMP-dependent protein kinase catalytic subunit beta isoform X1 [K04345; EC 2.7.11.11]
RAP1A (112848655): ras-related protein Rap-1A isoform X1 [K04353]
EGFR (112860068): epidermal growth factor receptor [K04361; EC 2.7.10.1]
BRAF (112866443): serine/threonine-protein kinase B-raf [K04365; EC 2.7.11.1]
MAP2K1 (112855545): dual specificity mitogen-activated protein kinase kinase 1 [K04368; EC 2.7.12.2]
MAP2K2 (112852828): dual specificity mitogen-activated protein kinase kinase 2 [K04369; EC 2.7.12.2]
MAPK3 (112856394): mitogen-activated protein kinase 3 [K04371; EC 2.7.11.24]
MAPK1 (112870302): mitogen-activated protein kinase 1 [K04371; EC 2.7.11.24]
ATF4 (112863930): cyclic AMP-dependent transcription factor ATF-4 [K04374]
AXIN2 (112864471): axin-2 [K04385]
ATF2 (112848765): cyclic AMP-dependent transcription factor ATF-2 isoform X1 [K04450]
NR4A1 (112867470): nuclear receptor subfamily 4 group A member 1 [K04465]
TCF7L1 (112869689): transcription factor 7-like 1 [K04490]
TCF7L2 (112854283): transcription factor 7-like 2 [K04491]
LEF1 (112858040): lymphoid enhancer-binding factor 1 [K04492]
CAMK2G (112854376): calcium/calmodulin-dependent protein kinase type II subunit gamma [K04515; EC 2.7.11.17]
CAMK2D (112858645): calcium/calmodulin-dependent protein kinase type II subunit delta isoform X1 [K04515; EC 2.7.11.17]
CAMK2B (112859917): calcium/calmodulin-dependent protein kinase type II subunit beta [K04515; EC 2.7.11.17]
CAMK2A (112860328): calcium/calmodulin-dependent protein kinase type II subunit alpha isoform X1 [K04515; EC 2.7.11.17]
CRHR2 (112866375): corticotropin-releasing factor receptor 2 [K04579]
GNAI2 (112852602): guanine nucleotide-binding protein G(i) subunit alpha-2 [K04630]
GNAI1 (112866857): guanine nucleotide-binding protein G(i) subunit alpha-1 [K04630]
GNAI3 (112872095): guanine nucleotide-binding protein G(k) subunit alpha [K04630]
GNAS (112869078): guanine nucleotide-binding protein G(s) subunit alpha-like [K04632]
112869430: neuroendocrine secretory protein 55 [K04632]
112868673: guanine nucleotide-binding protein G(q) subunit alpha isoform X1 [K04634]
SP1 (112867279): transcription factor Sp1 isoform X1 [K04684]
CDKN2B (112870656): cyclin-dependent kinase 4 inhibitor B [K04685]
CACNA1C (112867221): voltage-dependent L-type calcium channel subunit alpha-1C [K04850]
CACNA1D (112852481): voltage-dependent L-type calcium channel subunit alpha-1D [K04851]
CACNA1F (112871144): voltage-dependent L-type calcium channel subunit alpha-1F isoform X1 [K04853]
CACNA1G (112852574): LOW QUALITY PROTEIN: voltage-dependent T-type calcium channel subunit alpha-1G [K04854]
CACNA1I (112863441): LOW QUALITY PROTEIN: voltage-dependent T-type calcium channel subunit alpha-1I [K04856]
CACNA1S (112857700): LOW QUALITY PROTEIN: voltage-dependent L-type calcium channel subunit alpha-1S [K04857]
KCNA4 (112865032): potassium voltage-gated channel Shaker-related subfamily A member 4 [K04877]
KCNK2 (112857752): potassium channel subfamily K member 2 [K04913]
KCNK3 (112864101): potassium channel subfamily K member 3 [K04914]
ITPR1 (112858201): inositol 1,4,5-trisphosphate receptor type 1 isoform X1 [K04958]
ITPR2 (112867360): inositol 1,4,5-trisphosphate receptor type 2 [K04959]
ITPR3 (112862849): inositol 1,4,5-trisphosphate receptor type 3 [K04960]
PLCB3 (112851908): LOW QUALITY PROTEIN: 1-phosphatidylinositol 4,5-bisphosphate phosphodiesterase beta-3 [K05858; EC 3.1.4.11]
PLCB2 (112855622): 1-phosphatidylinositol 4,5-bisphosphate phosphodiesterase beta-2 [K05858; EC 3.1.4.11]
PLCB4 (112869362): 1-phosphatidylinositol 4,5-bisphosphate phosphodiesterase beta-4 [K05858; EC 3.1.4.11]
PLCB1 (112869587): 1-phosphatidylinositol 4,5-bisphosphate phosphodiesterase beta-1 [K05858; EC 3.1.4.11]
CREB1 (112848555): cyclic AMP-responsive element-binding protein 1 isoform X1 [K05870]
RB1 (112860822): retinoblastoma-associated protein [K06618]
E2F3 (112853567): LOW QUALITY PROTEIN: transcription factor E2F3 [K06620]
112871737: cyclin-dependent kinase inhibitor 2A-like [K06621]
CDKN2C (112848354): cyclin-dependent kinase 4 inhibitor C [K06622]
CDKN1B (112867392): cyclin-dependent kinase inhibitor 1B [K06624]
CDKN1A (112862831): cyclin-dependent kinase inhibitor 1 [K06625]
CCNE1 (112851063): G1/S-specific cyclin-E1 isoform X1 [K06626]
CCNE2 (112859481): G1/S-specific cyclin-E2 [K06626]
RAP1B (112863816): ras-related protein Rap-1b [K07836]
ADCY1 (112859788): adenylate cyclase type 1 [K08041; EC 4.6.1.1]
ADCY2 (112860207): adenylate cyclase type 2 [K08042; EC 4.6.1.1]
ADCY3 (112864041): adenylate cyclase type 3 isoform X1 [K08043; EC 4.6.1.1]
ADCY4 (112855238): adenylate cyclase type 4 [K08044; EC 4.6.1.1]
ADCY5 (112849881): adenylate cyclase type 5 [K08045; EC 4.6.1.1]
ADCY6 (112867731): adenylate cyclase type 6 [K08046; EC 4.6.1.1]
ADCY7 (112857348): adenylate cyclase type 7 [K08047; EC 4.6.1.1]
ADCY8 (112859389): adenylate cyclase type 8 [K08048; EC 4.6.1.1]
ADCY9 (112853291): adenylate cyclase type 9 [K08049; EC 4.6.1.1]
NR5A1 (112850401): steroidogenic factor 1 [K08560]
CREB5 (112866756): cyclic AMP-responsive element-binding protein 5 [K09047]
CREB3L4 (112851773): cyclic AMP-responsive element-binding protein 3-like protein 4 isoform X1 [K09048]
CREB3L3 (112852536): cyclic AMP-responsive element-binding protein 3-like protein 3 isoform X1 [K09048]
CREB3L1 (112865439): cyclic AMP-responsive element-binding protein 3-like protein 1 [K09048]
CREB3L2 (112866754): cyclic AMP-responsive element-binding protein 3-like protein 2 [K09048]
CREB3 (112871786): LOW QUALITY PROTEIN: cyclic AMP-responsive element-binding protein 3 [K09048]
ATF6B (112853637): cyclic AMP-dependent transcription factor ATF-6 beta isoform X1 [K09049]
AHR (112866720): aryl hydrocarbon receptor [K09093]
ARNT (112872033): aryl hydrocarbon receptor nuclear translocator isoform X1 [K09097]
KMT2A (112865847): histone-lysine N-methyltransferase 2A [K09186; EC 2.1.1.354]
KMT2D (112867498): [histone H3]-lysine4 N-trimethyltransferase MLL2 [K09187; EC 2.1.1.354]
PBX1 (112864767): pre-B-cell leukemia transcription factor 1 [K09355]
E2F2 (112862285): transcription factor E2F2 [K09389]
AGT (112851576): LOW QUALITY PROTEIN: angiotensinogen [K09821]
USP8 (112855302): ubiquitin carboxyl-terminal hydrolase 8 [K11839; EC 3.4.19.12]
LDLR (112852277): low-density lipoprotein receptor [K12473]
PDE11A (112870381): dual 3',5'-cyclic-AMP and -GMP phosphodiesterase 11A [K13298; EC 3.1.4.17, 3.1.4.35]
SCARB1 (112870145): scavenger receptor class B member 1 [K13885]
NCEH1 (112850235): neutral cholesterol ester hydrolase 1 [K14349; EC 3.1.1.-]
RBBP5 (112857659): COMPASS component SWD1 [K14961]
WDR5B (112850302): COMPASS component SWD3 [K14963]
WDR5 (112860371): COMPASS component SWD3 [K14963]
ASH2L (112858083): Set1/Ash2 histone methyltransferase complex subunit ASH2 [K14964]
MEN1 (112851918): menin [K14970]
ORAI1 (112870113): calcium release-activated calcium channel protein 1 [K16056]
STAR (112858921): steroidogenic acute regulatory protein, mitochondrial [K16931]
E2F1 (112869529): transcription factor E2F1 [K17454]
AIP (112851968): AH receptor-interacting protein [K17767]
PDE8A (112856477): high affinity cAMP-specific and IBMX-insensitive 3',5'-cyclic phosphodiesterase 8A isoform X1 [K18437; EC 3.1.4.53]
PDE8B (112861466): high affinity cAMP-specific and IBMX-insensitive 3',5'-cyclic phosphodiesterase 8B isoform X1 [K18437; EC 3.1.4.53]
MRAP (112849608): melanocortin-2 receptor accessory protein [K22398]
ARMC5 (112857156): armadillo repeat-containing protein 5 [K22499]
